Organism: Mus musculus (translated from human by orthology)

Regulation collected from pathway and interaction resources:
1. Phosphorylation at Ser16 by Csnk2a1 [PhosphoSite]
2. Phosphorylation at Ser21 by Csnk2a1 [PhosphoSite]
3. Phosphorylation at Tyr78 by Abl1 [PhosphoSite, REACH, SIGNOR, Sparser; PMID 25368164, 26385316, 30323259]; Src [PhosphoSite, REACH, Sparser; PMID 26385316, 30323259]
4. Phosphorylation at Ser82 by Mapk1 [HPRD, KEA, PhosphoNetworks, PhosphoSite, SIGNOR, Sparser, phosphoELM; PMID 9030579, 17570479, 11733495, 19243475]; Mapk8 [HPRD, KEA, PhosphoNetworks, PhosphoSite, SIGNOR, phosphoELM; PMID 9030579]; Bcr [SIGNOR, Sparser; PMID 19023129]; Mapk3 [SIGNOR; PMID 11733495]; Cdk9 [HPRD, PhosphoSite, phosphoELM]
5. Phosphorylation at Ser112 by Mapk1 [HPRD, KEA, PhosphoNetworks, PhosphoSite, SIGNOR, Sparser, phosphoELM; PMID 9030579, 17570479, 11733495, 19243475]; Mapk8 [HPRD, KEA, PhosphoNetworks, PhosphoSite, SIGNOR, phosphoELM; PMID 9030579]; Bcr [SIGNOR, Sparser; PMID 19023129]; Mapk3 [SIGNOR; PMID 11733495]; Cdk5 [PhosphoSite]; Mapk8 [PhosphoSite]; Cdk9 [HPRD, PhosphoSite, phosphoELM]
6. Phosphorylation at Ser133 by Mapk3 [PhosphoSite]; Map2k1 [PhosphoSite]
7. Phosphorylation at Ser273 by Cdk5 [PhosphoSite, REACH, SIGNOR, Sparser; PMID 20651683, 22028710, 22078880, 22244751, 22284354, 22405074, 22584573, 22802908, 22863012, 23102228, 23371897, 24454336, 24692390, 25143786, 25154720, 25409143, 25827822, 26046436, 26183621, 26706782, 27974179, 28128331, 28243251, 28342850, 28540446, 28701880, 28811832, 29160030, 29311579, 29541908, 30012954, 30027469, 30123887, 30745182, 31578185, 31581474, 31910742, 32024237, 32054125, 32683515, 32973516, 33329381, 33716977, 34107382]; Pak4 [PhosphoSite, Sparser; PMID 34431242]; Mapk1 [PhosphoSite]
8. Phosphorylation at Thr296 by Cdk5 [PhosphoSite]

Target: Pparg
Identifier: P37238
Protein name: Peroxisome proliferator-activated receptor gamma